Cholesterol metabolism in Maylandia zebra

Class: Steroid metabolism. Proteins placed by automatic annotation (unreviewed entries).

Member. Genes: ENSMZEG00005000856.1 (A0A3P9ATR5), ENSMZEG00005010278.1 (A0A3P9BUR1)
  cholesterol(in) = cholesterol(out) [RHEA:39747]
Member: adrenodoxin-NADP(+) reductase (EC 1.18.1.6). Genes: ENSMZEG00005006124.1 (A0A3P9BDS4)
  2 reduced [adrenodoxin] + NADP(+) + H(+) = 2 oxidized [adrenodoxin] + NADPH [RHEA:42312]
Member: galactosylceramidase (EC 3.2.1.46); glucosylceramidase (EC 3.2.1.45). Genes: ENSMZEG00005015871.1 (A0A3P9CH10)
  1-(beta-D-galactosyl)-N-dodecanoylsphing-4-enine + cholesterol = cholesteryl 3-beta-D-galactoside + N-dodecanoylsphing-4-enine [RHEA:70255]
  a beta-D-galactosyl-(1<->1')-N-acylsphing-4-enine + H2O = D-galactose + an N-acylsphing-4-enine [RHEA:14297]
  a beta-D-glucosyl-(1<->1')-N-acylsphing-4-enine + H2O = an N-acylsphing-4-enine + D-glucose [RHEA:13269]
  cholesteryl 3-beta-D-glucoside + H2O = cholesterol + D-glucose [RHEA:11956]
  a beta-D-galactosyl-(1<->1')-N-acylsphing-4-enine + cholesterol = cholesteryl 3-beta-D-galactoside + an N-acylsphing-4-enine [RHEA:70235]
  beta-D-glucosyl-N-(9Z-octadecenoyl)-sphing-4E-enine + cholesterol = N-(9Z-octadecenoyl)-sphing-4-enine + cholesteryl 3-beta-D-glucoside [RHEA:58324]
  a beta-D-glucosyl-(1<->1')-N-acylsphing-4-enine + cholesterol = cholesteryl 3-beta-D-glucoside + an N-acylsphing-4-enine [RHEA:58264]
  a beta-D-xylosyl-(1<->1')-N-acylsphing-4-enine + cholesterol = cholesteryl 3-beta-D-xyloside + an N-acylsphing-4-enine [RHEA:70239]
  beta-D-glucosyl-N-octanoylsphing-4E-enine + cholesterol = N-octanoylsphing-4-enine + cholesteryl 3-beta-D-glucoside [RHEA:70303]
  beta-D-glucosyl-(1<->1')-N-(15Z-tetracosenoyl)-sphing-4-enine + cholesterol = N-(15Z-tetracosenoyl)-sphing-4-enine + cholesteryl 3-beta-D-glucoside [RHEA:70315]
  beta-D-xylosyl-(1<->1')-N-(9Z-octadecenoyl)-sphing-4-enine + cholesterol = cholesteryl 3-beta-D-xyloside + N-(9Z-octadecenoyl)-sphing-4-enine [RHEA:70251]
  beta-D-glucosyl-N-dodecanoylsphing-4-enine + cholesterol = N-dodecanoylsphing-4-enine + cholesteryl 3-beta-D-glucoside [RHEA:70307]
  beta-D-glucosyl-(1<->1)-N-octadecanoylsphing-4-enine + cholesterol = cholesteryl 3-beta-D-glucoside + N-octadecanoylsphing-4-enine [RHEA:70311]
